Tetrahydrofolate biosynthesis in Paraphaeosphaeria sporulosa

Class: Cofactor biosynthesis. Proteins placed by automatic annotation (unreviewed entries).

Sub-pathway: 4-aminobenzoate from chorismate
Step 1 of 2: aminodeoxychorismate synthase (EC 2.6.1.85). Genes: CC84DRAFT_1194641 (A0A177CNW6), CC84DRAFT_1203127 (A0A177CU90)
  chorismate + L-glutamine = 4-amino-4-deoxychorismate + L-glutamate [RHEA:11672]

Sub-pathway: 7,8-dihydrofolate from 2-amino-4-hydroxy-6-hydroxymethyl-7,8-dihydropteridine diphosphate and 4-aminobenzoate
Step 1 of 2: dihydropteroate synthase (EC 2.5.1.15); 2-amino-4-hydroxy-6-hydroxymethyldihydropteridine diphosphokinase (EC 2.7.6.3); dihydroneopterin aldolase (EC 4.1.2.25). Genes: CC84DRAFT_1166332 (A0A177C917)
  (7,8-dihydropterin-6-yl)methyl diphosphate + 4-aminobenzoate = 7,8-dihydropteroate + diphosphate [RHEA:19949]
  6-hydroxymethyl-7,8-dihydropterin + ATP = (7,8-dihydropterin-6-yl)methyl diphosphate + AMP + H(+) [RHEA:11412]
  7,8-dihydroneopterin = 6-hydroxymethyl-7,8-dihydropterin + glycolaldehyde [RHEA:10540]

Not placed at a step:
Other members. Genes: CC84DRAFT_1169389 (A0A177BXX2)
